Sphingolipid metabolism - Prosopis cineraria
KEGG pathway pcin00600
Organism: Prosopis cineraria (Eukaryotes > Plants > Eudicots > Pea family)
Genes are placed on KEGG's reference pathway by orthology. The organism may not use every step.
Class: Metabolism > Lipid metabolism

## Sphingosine biosynthesis (module M00099, complete in this genome)
Step 1: Palmitoyl-CoA => 3-Dehydrosphinganine. Palmitoyl-CoA + L-Serine <=> 3-Dehydrosphinganine + CoA + CO2 (R01281, EC 2.3.1.50). Catalysed by serine palmitoyltransferase: 129305740, 129318480, 129296461, 129303419, 129304155.
Step 2: 3-Dehydrosphinganine => Sphinganine. Sphinganine + NADP+ <=> 3-Dehydrosphinganine + NADPH + H+ (R02978, EC 1.1.1.102). Catalysed by 3-dehydrosphinganine reductase: 129293872.
Step 3: Sphinganine => Dihydroceramide. Acyl-CoA + Sphinganine <=> CoA + Dihydroceramide (R06517, EC 2.3.1.291, 2.3.1.297). Catalysed by very-long-chain ceramide synthase: 129311554; ceramide synthase: 129292152.
Step 4: Dihydroceramide => N-Acylsphingosine. Dihydroceramide + 2 Ferrocytochrome b5 + Oxygen + 2 H+ <=> N-Acylsphingosine + 2 Ferricytochrome b5 + 2 H2O (R06519, EC 1.14.19.17). Catalysed by sphingolipid 4-desaturase/C4-monooxygenase: 129305785.
Step 5: N-Acylsphingosine => Sphingosine. N-Acylsphingosine + H2O <=> Fatty acid + Sphingosine (R01494, EC 3.5.1.23). Catalysed by neutral ceramidase: 129318180, 129318698.

## Sphingosine degradation (module M00100, complete in this genome)
Step 1: Sphingosine => Sphingosine 1-phosphate. Sphingosine + ATP <=> Sphingosine 1-phosphate + ADP (R01926, EC 2.7.1.91). Catalysed by sphingosine kinase: 129306090, 129285811.
Step 2: Sphingosine 1-phosphate => Ethanolamine phosphate. Sphingosine 1-phosphate <=> Ethanolamine phosphate + Hexadecenal (R06516, EC 4.1.2.27). Catalysed by sphinganine-1-phosphate aldolase: 129319349.

## Further reactions
* Dihydroceramide => Sphinganine. Dihydroceramide + H2O <=> Fatty acid + Sphinganine (R06518, EC 3.5.1.23). Catalysed by dihydroceramidase: 129285103; neutral ceramidase: 129318180, 129318698.
* Sphinganine => Sphinganine 1-phosphate. ATP + Sphinganine <=> ADP + Sphinganine 1-phosphate (R02976, EC 2.7.1.91). Catalysed by sphingosine kinase: 129306090, 129285811.
* Sphinganine 1-phosphate => Ethanolamine phosphate. Sphinganine 1-phosphate <=> Ethanolamine phosphate + Hexadecanal (R02464, EC 4.1.2.27). Catalysed by sphinganine-1-phosphate aldolase: 129319349.
* Sphinganine => Phytosphingosine. Sphinganine + 2 Ferrocytochrome b5 + Oxygen + 2 H+ <=> Phytosphingosine + 2 Ferricytochrome b5 + H2O (R06525, EC 1.14.18.5). Catalysed by sphinganine C4-monooxygenase: 129295574, 129298273, 129311367.
* Phytoceramide => Phytosphingosine. Phytoceramide + H2O <=> Fatty acid + Phytosphingosine (R06528, EC 3.5.1.23). Catalysed by neutral ceramidase: 129318180, 129318698.
* Dihydroceramide => Phytoceramide. Dihydroceramide + 2 Ferrocytochrome b5 + Oxygen + 2 H+ <=> Phytoceramide + 2 Ferricytochrome b5 + H2O (R06526, EC 1.14.18.5). Catalysed by sphinganine C4-monooxygenase: 129295574, 129298273, 129311367.
* N-Acylsphingosine => Ceramide 1-phosphate. ATP + N-Acylsphingosine <=> ADP + Ceramide 1-phosphate (R01495, EC 2.7.1.138). Catalysed by ceramide kinase: 129297978, 129315100.
* Digalactosylceramide => Galactosylceramide. Digalactosylceramide + H2O <=> Galactosylceramide + D-Galactose (R04019, EC 3.2.1.22). Catalysed by alpha-galactosidase: 129291503, 129305449, 129291643, 129292215, 129306658, 129319284, 129298415, 129303137.
* Glucosylceramide => N-Acylsphingosine. Glucosylceramide + H2O <=> D-Glucose + N-Acylsphingosine (R01498, EC 3.2.1.45). Catalysed by non-lysosomal glucosylceramidase: 129306351, 129306418, 129307648.
* Lactosylceramide => Glucosylceramide. Lactosylceramide + H2O <=> Glucosylceramide + D-Galactose (R03355, EC 3.2.1.23). Catalysed by beta-galactosidase: 129315714; beta-galactosidase: 129288419.
* Gangliotriaosylceramide-II3 sulfate => Lactosylceramide sulfate. Gangliotriaosylceramide-II3 sulfate + H2O <=> Lactosylceramide sulfate + N-Acetyl-D-galactosamine (R12963, EC 3.2.1.52). Catalysed by hexosaminidase: 129296711, 129299990, 129314141, 129317295.
* Globoside => alpha-D-Galactosyl-(1->4)-beta-D-galactosyl-(1->4)-beta-D-glucosyl-(1<->1)-ceramide. alpha-D-Galactosyl-(1->4)-beta-D-galactosyl-(1->4)-beta-D-glucosyl-(1<->1)-ceramide + N-Acetyl-D-galactosamine <=> Globoside + H2O (R04184, EC 3.2.1.52). Catalysed by hexosaminidase: 129296711, 129299990, 129314141, 129317295.
* alpha-D-Galactosyl-(1->4)-beta-D-galactosyl-(1->4)-beta-D-glucosyl-(1<->1)-ceramide => Lactosylceramide. alpha-D-Galactosyl-(1->4)-beta-D-galactosyl-(1->4)-beta-D-glucosyl-(1<->1)-ceramide + H2O <=> D-Galactose + Lactosylceramide (R03618, EC 3.2.1.22). Catalysed by alpha-galactosidase: 129291503, 129305449, 129291643, 129292215, 129306658, 129319284, 129298415, 129303137.
* D-Galactosyl-N-acetyl-D-galactosaminyl-(N-acetylneuraminyl)-D-galactosyl-D-glucosylceramide => N-Acetyl-D-galactosaminyl-(N-acetylneuraminyl)-D-galactosyl-D-glucosylceramide. D-Galactosyl-N-acetyl-D-galactosaminyl-(N-acetylneuraminyl)-D-galactosyl-D-glucosylceramide + H2O <=> N-Acetyl-D-galactosaminyl-(N-acetylneuraminyl)-D-galactosyl-D-glucosylceramide + D-Galactose (R04633, EC 3.2.1.23). Catalysed by beta-galactosidase: 129288419.
* N-Acetyl-D-galactosaminyl-(N-acetylneuraminyl)-D-galactosyl-D-glucosylceramide => GM3. N-Acetyl-D-galactosaminyl-(N-acetylneuraminyl)-D-galactosyl-D-glucosylceramide + H2O <=> GM3 + N-Acetyl-D-galactosamine (R04586, EC 3.2.1.52). Catalysed by hexosaminidase: 129296711, 129299990, 129314141, 129317295.
* GA1 => GA2. GA1 + H2O <=> GA2 + D-Galactose (R05112, EC 3.2.1.23). Catalysed by beta-galactosidase: 129288419.
* GA2 => Lactosylceramide. GA2 + H2O <=> Lactosylceramide + N-Acetyl-D-galactosamine (R03492, EC 3.2.1.52). Catalysed by hexosaminidase: 129296711, 129299990, 129314141, 129317295.
* D-Glucosylsphingosine => Sphingosine. D-Glucosylsphingosine + H2O <=> D-Glucose + Sphingosine (R13178, EC 3.2.1.45). Catalysed by non-lysosomal glucosylceramidase: 129306351, 129306418, 129307648.

## Other genes on the map
* 129291525: LOW QUALITY PROTEIN: uncharacterized protein LOC129291525 [K12382]
* 129288807: uncharacterized protein LOC129288807 [K12382]

## Modules complete in this genome
* Sphingosine biosynthesis (M00099)
* Sphingosine degradation (M00100)
* Ceramide biosynthesis (M00094)
